Organism: Lichenibacterium minor. Proteins placed by automatic annotation (unreviewed entries).

Sub-pathway: (S)-tetrahydrodipicolinate from L-aspartate
Step 1 of 4: aspartate kinase (EC 2.7.2.4). Genes: D3273_00975 (A0A4Q2UCN6)
  L-aspartate + ATP = 4-phospho-L-aspartate + ADP [RHEA:23776]
Step 2 of 4: aspartate-semialdehyde dehydrogenase (EC 1.2.1.11). Genes: asd (D3273_21160, A0A4Q2U1L2)
  L-aspartate 4-semialdehyde + phosphate + NADP(+) = 4-phospho-L-aspartate + NADPH + H(+) [RHEA:24284]
Step 3 of 4: 4-hydroxy-tetrahydrodipicolinate synthase (EC 4.3.3.7). Genes: dapA (D3273_23880, A0A4Q2U3D1), dapA (D3273_13185, A0A4Q2U6T4)
  L-aspartate 4-semialdehyde + pyruvate = (2S,4S)-4-hydroxy-2,3,4,5-tetrahydrodipicolinate + H2O + H(+) [RHEA:34171]
Step 4 of 4: 4-hydroxy-tetrahydrodipicolinate reductase (EC 1.17.1.8). Genes: dapB (D3273_06360, A0A4Q2U824)
  (S)-2,3,4,5-tetrahydrodipicolinate + NAD(+) + H2O = (2S,4S)-4-hydroxy-2,3,4,5-tetrahydrodipicolinate + NADH + H(+) [RHEA:35323]
  (S)-2,3,4,5-tetrahydrodipicolinate + NADP(+) + H2O = (2S,4S)-4-hydroxy-2,3,4,5-tetrahydrodipicolinate + NADPH + H(+) [RHEA:35331]

Sub-pathway: LL-2,6-diaminopimelate from (S)-tetrahydrodipicolinate (succinylase route)
Step 1 of 3: 2,3,4,5-tetrahydropyridine-2,6-dicarboxylate N-succinyltransferase (EC 2.3.1.117). Genes: dapD (D3273_07280, A0A4Q2U9E6)
  (S)-2,3,4,5-tetrahydrodipicolinate + succinyl-CoA + H2O = (S)-2-succinylamino-6-oxoheptanedioate + CoA [RHEA:17325]
Step 3 of 3: succinyl-diaminopimelate desuccinylase (EC 3.5.1.18). Genes: dapE (D3273_07290, A0A4Q2U867)
  N-succinyl-(2S,6S)-2,6-diaminopimelate + H2O = (2S,6S)-2,6-diaminopimelate + succinate [RHEA:22608]

Sub-pathway: DL-2,6-diaminopimelate from LL-2,6-diaminopimelate
Step 1 of 1: diaminopimelate epimerase (EC 5.1.1.7). Genes: dapF (D3273_00180, A0A4Q2UA32)
  (2S,6S)-2,6-diaminopimelate = meso-2,6-diaminopimelate [RHEA:15393]

Sub-pathway: L-lysine from DL-2,6-diaminopimelate
Step 1 of 1: diaminopimelate decarboxylase (EC 4.1.1.20). Genes: lysA (D3273_05940, A0A4Q2U8I9)
  meso-2,6-diaminopimelate + H(+) = L-lysine + CO2 [RHEA:15101]

Pathway: L-lysine biosynthesis via DAP pathway (amino-acid biosynthesis) in Lichenibacterium minor.
